Fertilization

Organism: Xenopus tropicalis
Source: Reactome R-XTR-1187000; GO: single fertilization (GO:0007338)

Inferred computationally, by protein orthology, from the curated human pathway; names of forms and residue numbers follow that pathway's proteins.

Part of: Reproduction
Contains the pathways:
- Sperm Motility And Taxes (followed by: Interaction With Cumulus Cells And The Zona Pellucida)
- Interaction With Cumulus Cells And The Zona Pellucida
- Acrosome Reaction and Sperm:Oocyte Membrane Binding

PMID: 16467268, 12479616

Genes (sub-pathways included) (11): A0A6I8PRY5, LOC100487305, LOC100494768, adam9, b4galt1.2, chit1, hvcn1, spam1, zp2, zp3, zp4